Organism: Candidatus Phycosocius bacilliformis. Proteins placed by automatic annotation (unreviewed entries).

Sub-pathway: IMP from 5-formamido-1-(5-phospho-D-ribosyl)imidazole-4-carboxamide
Step 1 of 1: IMP cyclohydrolase (EC 3.5.4.10); phosphoribosylaminoimidazolecarboxamide formyltransferase (EC 2.1.2.3). Genes: purH (PbB2_00399, A0A2P2E6Q7)
  IMP + H2O = 5-formamido-1-(5-phospho-D-ribosyl)imidazole-4-carboxamide [RHEA:18445]
  (6R)-10-formyltetrahydrofolate + 5-amino-1-(5-phospho-beta-D-ribosyl)imidazole-4-carboxamide = 5-formamido-1-(5-phospho-D-ribosyl)imidazole-4-carboxamide + (6S)-5,6,7,8-tetrahydrofolate [RHEA:22192]

Sub-pathway: N(1)-(5-phospho-D-ribosyl)glycinamide from 5-phospho-alpha-D-ribose 1-diphosphate
Step 1 of 2: amidophosphoribosyltransferase (EC 2.4.2.14). Genes: purF (PbB2_00997, A0A2P2E8E3)
  5-phospho-beta-D-ribosylamine + L-glutamate + diphosphate = 5-phospho-alpha-D-ribose 1-diphosphate + L-glutamine + H2O [RHEA:14905]
Step 2 of 2: phosphoribosylamine--glycine ligase (EC 6.3.4.13). Genes: purD (PbB2_02169, A0A2P2EBQ9)
  5-phospho-beta-D-ribosylamine + glycine + ATP = N(1)-(5-phospho-beta-D-ribosyl)glycinamide + ADP + phosphate + H(+) [RHEA:17453]

Sub-pathway: N(2)-formyl-N(1)-(5-phospho-D-ribosyl)glycinamide from N(1)-(5-phospho-D-ribosyl)glycinamide (10-formyl THF route)
Step 1 of 1: phosphoribosylglycinamide formyltransferase 1 (EC 2.1.2.2). Genes: purN (PbB2_00772, A0A2P2E7R5)
  N(1)-(5-phospho-beta-D-ribosyl)glycinamide + (6R)-10-formyltetrahydrofolate = N(2)-formyl-N(1)-(5-phospho-beta-D-ribosyl)glycinamide + (6S)-5,6,7,8-tetrahydrofolate + H(+) [RHEA:15053]

Sub-pathway: 5-amino-1-(5-phospho-D-ribosyl)imidazole from N(2)-formyl-N(1)-(5-phospho-D-ribosyl)glycinamide
Step 1 of 2: phosphoribosylformylglycinamidine synthase (EC 6.3.5.3). Genes: purS (PbB2_00158, A0A2P2E622), purL (PbB2_00627, A0A2P2E7F0)
  N(2)-formyl-N(1)-(5-phospho-beta-D-ribosyl)glycinamide + L-glutamine + ATP + H2O = 2-formamido-N(1)-(5-O-phospho-beta-D-ribosyl)acetamidine + L-glutamate + ADP + phosphate + H(+) [RHEA:17129]
Step 1 of 2: phosphoribosylformylglycinamidine synthase (EC 6.3.5.3); glutaminase (EC 3.5.1.2). Genes: purQ (PbB2_02988, A0A2P2EE06)
  N(2)-formyl-N(1)-(5-phospho-beta-D-ribosyl)glycinamide + L-glutamine + ATP + H2O = 2-formamido-N(1)-(5-O-phospho-beta-D-ribosyl)acetamidine + L-glutamate + ADP + phosphate + H(+) [RHEA:17129]
  L-glutamine + H2O = L-glutamate + NH4(+) [RHEA:15889]
Step 2 of 2: phosphoribosylformylglycinamidine cyclo-ligase (EC 6.3.3.1). Genes: purM (PbB2_00773, A0A2P2E7S7)
  2-formamido-N(1)-(5-O-phospho-beta-D-ribosyl)acetamidine + ATP = 5-amino-1-(5-phospho-beta-D-ribosyl)imidazole + ADP + phosphate + H(+) [RHEA:23032]

Sub-pathway: 5-amino-1-(5-phospho-D-ribosyl)imidazole-4-carboxylate from 5-amino-1-(5-phospho-D-ribosyl)imidazole (N5-CAIR route)
Step 1 of 2: 5-(carboxyamino)imidazole ribonucleotide synthase (EC 6.3.4.18). Genes: purK (PbB2_01673, A0A2P2EAA8)
  5-amino-1-(5-phospho-beta-D-ribosyl)imidazole + hydrogencarbonate + ATP = 5-carboxyamino-1-(5-phospho-D-ribosyl)imidazole + ADP + phosphate + 2 H(+) [RHEA:19317]
Step 2 of 2: 5-(carboxyamino)imidazole ribonucleotide mutase (EC 5.4.99.18). Genes: purE (PbB2_01672, A0A2P2EAA7)
  5-carboxyamino-1-(5-phospho-D-ribosyl)imidazole + H(+) = 5-amino-1-(5-phospho-D-ribosyl)imidazole-4-carboxylate [RHEA:13193]

Sub-pathway: 5-amino-1-(5-phospho-D-ribosyl)imidazole-4-carboxamide from 5-amino-1-(5-phospho-D-ribosyl)imidazole-4-carboxylate
Step 1 of 2: phosphoribosylaminoimidazolesuccinocarboxamide synthase (EC 6.3.2.6). Genes: purC (PbB2_00157, A0A2P2E612)
  5-amino-1-(5-phospho-D-ribosyl)imidazole-4-carboxylate + L-aspartate + ATP = (2S)-2-[5-amino-1-(5-phospho-beta-D-ribosyl)imidazole-4-carboxamido]succinate + ADP + phosphate + 2 H(+) [RHEA:22628]
Step 2 of 2: adenylosuccinate lyase (EC 4.3.2.2). Genes: purB (PbB2_01729, A0A2P2EAG3)
  N(6)-(1,2-dicarboxyethyl)-AMP = fumarate + AMP [RHEA:16853]
  (2S)-2-[5-amino-1-(5-phospho-beta-D-ribosyl)imidazole-4-carboxamido]succinate = 5-amino-1-(5-phospho-beta-D-ribosyl)imidazole-4-carboxamide + fumarate [RHEA:23920]

Pathway: IMP biosynthesis via de novo pathway (purine metabolism) in Candidatus Phycosocius bacilliformis.
